Pathway: Lysine biosynthesis - Amycolatopsis mediterranei S699
KEGG pathway amm00300
Organism: Amycolatopsis mediterranei S699 (Prokaryotes > Bacteria > Actinomycetota > Amycolatopsis)
The steps and any description are KEGG's general ones. This genome's genes are matched to them by orthology.
Class: Metabolism > Amino acid metabolism

[Lysine biosynthesis, succinyl-DAP pathway, aspartate => lysine (module M00016, complete in this genome)]
1) L-Aspartate => 4-Phospho-L-aspartate. ATP + L-Aspartate <=> ADP + 4-Phospho-L-aspartate (R00480, EC 2.7.2.4). Catalysed by aspartate kinase: lysC (AMES_8748).
2) 4-Phospho-L-aspartate => L-Aspartate 4-semialdehyde. L-Aspartate 4-semialdehyde + Orthophosphate + NADP+ <=> 4-Phospho-L-aspartate + NADPH + H+ (R02291, EC 1.2.1.11). Catalysed by aspartate-semialdehyde dehydrogenase: asd (AMES_8747).
3) L-Aspartate 4-semialdehyde => (2S,4S)-4-Hydroxy-2,3,4,5-tetrahydrodipicolinate. L-Aspartate 4-semialdehyde + Pyruvate <=> (2S,4S)-4-Hydroxy-2,3,4,5-tetrahydrodipicolinate + H2O (R10147, EC 4.3.3.7). Catalysed by 4-hydroxy-tetrahydrodipicolinate synthase: dapA (AMES_6209), dapA (AMES_7318), dapA (AMES_8839).
4) (2S,4S)-4-Hydroxy-2,3,4,5-tetrahydrodipicolinate => 2,3,4,5-Tetrahydrodipicolinate. 2,3,4,5-Tetrahydrodipicolinate + NAD+ + H2O <=> (2S,4S)-4-Hydroxy-2,3,4,5-tetrahydrodipicolinate + NADH + H+ (R04198, EC 1.17.1.8). Catalysed by 4-hydroxy-tetrahydrodipicolinate reductase: dapB (AMES_6225). Alternatively: 2,3,4,5-Tetrahydrodipicolinate + NADP+ + H2O <=> (2S,4S)-4-Hydroxy-2,3,4,5-tetrahydrodipicolinate + NADPH + H+ (R04199, EC 1.17.1.8). Catalysed by 4-hydroxy-tetrahydrodipicolinate reductase: dapB.
5) 2,3,4,5-Tetrahydrodipicolinate => N-Succinyl-2-L-amino-6-oxoheptanedioate. Succinyl-CoA + 2,3,4,5-Tetrahydrodipicolinate + H2O <=> CoA + N-Succinyl-2-L-amino-6-oxoheptanedioate (R04365, EC 2.3.1.117). Catalysed by 2,3,4,5-tetrahydropyridine-2,6-dicarboxylate N-succinyltransferase: dapD (AMES_1027).
6) N-Succinyl-2-L-amino-6-oxoheptanedioate <=> N-Succinyl-LL-2,6-diaminoheptanedioate. N-Succinyl-LL-2,6-diaminoheptanedioate + 2-Oxoglutarate <=> N-Succinyl-2-L-amino-6-oxoheptanedioate + L-Glutamate (R04475, EC 2.6.1.17). Catalysed by acetylornithine/N-succinyldiaminopimelate aminotransferase: argD (AMES_5957); N-succinyldiaminopimelate aminotransferase: AMES_0419.
7) N-Succinyl-LL-2,6-diaminoheptanedioate => LL-2,6-Diaminoheptanedioate. N-Succinyl-LL-2,6-diaminoheptanedioate + H2O <=> Succinate + LL-2,6-Diaminoheptanedioate (R02734, EC 3.5.1.18). Catalysed by succinyl-diaminopimelate desuccinylase: dapE (AMES_1029).
8) LL-2,6-Diaminoheptanedioate <=> meso-2,6-Diaminoheptanedioate (R02735, EC 5.1.1.7). Catalysed by diaminopimelate epimerase: dapF (AMES_2358).
9) meso-2,6-Diaminoheptanedioate => L-Lysine. meso-2,6-Diaminoheptanedioate <=> L-Lysine + CO2 (R00451, EC 4.1.1.20). Catalysed by diaminopimelate decarboxylase: lysA (AMES_3975), lysA (AMES_5164), lysA (AMES_7679), lysA (AMES_3588), lysA (AMES_8842).

[Further reactions]
  2-Oxoadipate <=> L-2-Aminoadipate. L-2-Aminoadipate + 2-Oxoglutarate <=> 2-Oxoadipate + L-Glutamate (R01939, EC 2.6.1.39). Catalysed by 2-aminoadipate transaminase: avtA (AMES_9218).
  meso-2,6-Diaminoheptanedioate => UDP-N-acetylmuramoyl-L-alanyl-gamma-D-glutamyl-meso-2,6-diaminopimelate. ATP + UDP-N-acetylmuramoyl-L-alanyl-D-glutamate + meso-2,6-Diaminoheptanedioate <=> ADP + Orthophosphate + UDP-N-acetylmuramoyl-L-alanyl-gamma-D-glutamyl-meso-2,6-diaminopimelate (R02788, EC 6.3.2.13). Catalysed by UDP-N-acetylmuramoyl-L-alanyl-D-glutamate--2,6-diaminopimelate ligase: murE (AMES_6166).
  UDP-N-acetylmuramoyl-L-alanyl-gamma-D-glutamyl-meso-2,6-diaminopimelate => UDP-N-acetylmuramoyl-L-alanyl-D-glutamyl-6-carboxy-L-lysyl-D-alanyl-D-alanine. ATP + UDP-N-acetylmuramoyl-L-alanyl-gamma-D-glutamyl-meso-2,6-diaminopimelate + D-Alanyl-D-alanine <=> ADP + Orthophosphate + UDP-N-acetylmuramoyl-L-alanyl-D-glutamyl-6-carboxy-L-lysyl-D-alanyl-D-alanine (R04617, EC 6.3.2.10). Catalysed by UDP-N-acetylmuramoyl-tripeptide--D-alanyl-D-alanine ligase: murF (AMES_6165).
  L-Homoserine <=> L-Aspartate 4-semialdehyde. L-Homoserine + NAD+ <=> L-Aspartate 4-semialdehyde + NADH + H+ (R01773, EC 1.1.1.3). Catalysed by homoserine dehydrogenase: thrA (AMES_7678).
  L-Homoserine <=> L-Aspartate 4-semialdehyde. L-Homoserine + NADP+ <=> L-Aspartate 4-semialdehyde + NADPH + H+ (R01775, EC 1.1.1.3). Catalysed by homoserine dehydrogenase: thrA.

[Modules complete in this genome]
  Lysine biosynthesis, succinyl-DAP pathway, aspartate => lysine (M00016)
